MapMan bin: Protein modification > hydroxylation
Species: Citrus clementina
Database: MapMan bin assignment (PLAZA 5.0)
Identifier: 18.9
Parent bin: Protein modification
Child terms with annotated genes: Protein modification > hydroxylation > prolyl hydroxylase (8)

Protein modification > hydroxylation > prolyl hydroxylase (8):
LOC18033298, LOC18053519, LOC18035505, LOC18046069, LOC18035727, LOC18032316, LOC18037290, LOC18039491
